Organism: Homo sapiens

Components:
CDH5 (Cadherin-5, UniProt P33151)
KCNJ11 (ATP-sensitive inward rectifier potassium channel 11, UniProt Q14654)
GPAM (Glycerol-3-phosphate acyltransferase 1, mitochondrial, UniProt Q9HCL2)
SCML1 (Sex comb on midleg-like protein 1, UniProt Q9UN30)

hu.MAP: huMAP3_01972.1
Evidence: machine learning method evidence used in automatic assertion (ECO:0008004)

Complex: Predicted complex CDH5-GPAM-KCNJ11-SCML1
Complex Portal accession: CPX-17345